One subsystem of EMBL GEMs Croceicoccus mobilis Ery22, a genome-scale metabolic model of Croceicoccus mobilis Ery22: 6 reactions and 4 genes.
The model file names no subsystems; reactions are grouped by the subsystem or pathway that their identifiers have in BiGG, VMH, KEGG or MetaCyc, so a group may be only a fragment of its pathway.

1. Acyl Carrier Protein Synthase, EC 3.6.1.-
   CoA + H2O -> 2 H+ + Pantetheine 4'-phosphate + Adenosine 3',5'-bisphosphate  (cytosol)
   Genes: WP_066771109.1

2. Oxygen Independent coproporphyrinogen-III oxidase
   2 S-Adenosyl-L-methionine + Coproporphyrinogen III + 2 NADPH + 2 Ferredoxin (oxidized form 4:2) -> 2 CO2 + 2 5'-Deoxyadenosine + 2 H+ + 2 L-Methionine + 2 NADP+ + Protoporphyrinogen IX + 2 Ferredoxin (reduced form 4:2)  (cytosol)
   Genes: WP_066776152.1

3. Hydroxymethylpyrimidine kinase (CTP)
   4-Amino-5-hydroxymethyl-2-methylpyrimidine + CTP -> 4-Amino-2-methyl-5-phosphomethylpyrimidine + CDP + H+  (cytosol)
   Genes: WP_066772954.1

4. Hydroxymethylpyrimidine kinase (UTP)
   4-Amino-5-hydroxymethyl-2-methylpyrimidine + UTP -> 4-Amino-2-methyl-5-phosphomethylpyrimidine + H+ + UDP  (cytosol)
   Genes: WP_066772954.1

5. Hydroxymethylpyrimidine kinase (GTP)
   4-Amino-5-hydroxymethyl-2-methylpyrimidine + GTP -> 4-Amino-2-methyl-5-phosphomethylpyrimidine + GDP + H+  (cytosol)
   Genes: WP_066772954.1

6. Phosphopantothenate-cysteine ligase, EC 6.3.2.5
   D-4'-Phosphopantothenate + CTP + L-Cysteine -> N-((R)-4-Phosphopantothenoyl)-L-cysteine + CDP + H+ + Phosphate  (cytosol)
   Genes: WP_066773086.1

Subsystem: Vitamins and Cofactor Biosynthesis